Organism: Prauserella flavalba. Proteins placed by automatic annotation (unreviewed entries).

Sub-pathway: L-glutamate 5-semialdehyde from L-glutamate
Step 1 of 2: glutamate 5-kinase (EC 2.7.2.11). Genes: proB (BA062_31305, A0A318LJF6)
  L-glutamate + ATP = L-glutamyl 5-phosphate + ADP [RHEA:14877]

Sub-pathway: L-proline from L-glutamate 5-semialdehyde
Step 1 of 1: pyrroline-5-carboxylate reductase (EC 1.5.1.2). Genes: proC (BA062_03890, A0A318M4Q0)
  L-proline + NAD(+) = (S)-1-pyrroline-5-carboxylate + NADH + 2 H(+) [RHEA:14105]
  L-proline + NADP(+) = (S)-1-pyrroline-5-carboxylate + NADPH + 2 H(+) [RHEA:14109]

Not placed at a step:
Other members. Genes: BA062_18350 (A0A318LQ50)

Pathway: L-proline biosynthesis (amino-acid biosynthesis) in Prauserella flavalba.
